Glycine biosynthesis in Yersinia ruckeri

Class: Amino-acid biosynthesis. Proteins placed by automatic annotation (unreviewed entries).

Sub-pathway: glycine from L-serine
Step 1 of 1: glycine hydroxymethyltransferase (EC 2.1.2.1). Genes: glyA (NCTC10476_03010, A0A085UAB7)
  (6R)-5,10-methylene-5,6,7,8-tetrahydrofolate + glycine + H2O = (6S)-5,6,7,8-tetrahydrofolate + L-serine [RHEA:15481]
